AMP biosynthesis via de novo pathway in Comamonas testosteroni

Class: Purine metabolism. Proteins placed by automatic annotation (unreviewed entries).

Sub-pathway: AMP from IMP
Step 1 of 2: adenylosuccinate synthase (EC 6.3.4.4). Genes: purA (DZC30_17215, A0A373FDZ8), purA (NCTC10698_03694, A0A8B4S8U9)
  IMP + L-aspartate + GTP = N(6)-(1,2-dicarboxyethyl)-AMP + GDP + phosphate + 2 H(+) [RHEA:15753]
Step 2 of 2: adenylosuccinate lyase (EC 4.3.2.2). Genes: purB (NCTC10698_00581, A0A8B4RX61)
  N(6)-(1,2-dicarboxyethyl)-AMP = fumarate + AMP [RHEA:16853]
  (2S)-2-[5-amino-1-(5-phospho-beta-D-ribosyl)imidazole-4-carboxamido]succinate = 5-amino-1-(5-phospho-beta-D-ribosyl)imidazole-4-carboxamide + fumarate [RHEA:23920]
Step 2 of 2: adenylosuccinate lyase (EC 4.3.2.2). Genes: DZC30_04505 (A0A373FSS1)
  (2S)-2-[5-amino-1-(5-phospho-beta-D-ribosyl)imidazole-4-carboxamido]succinate = 5-amino-1-(5-phospho-beta-D-ribosyl)imidazole-4-carboxamide + fumarate [RHEA:23920]
  N(6)-(1,2-dicarboxyethyl)-AMP = fumarate + AMP [RHEA:16853]
